Organism: Cucumis sativus L.
Source: MapMan bin assignment (PLAZA 5.0)

Genes assigned to this bin (1):
- CsaV3_3G041070

MapMan bin: Protein homeostasis > ubiquitin-proteasome system > membrane-associated protein degradation > ER-associated protein degradation (ERAD) > substrate processing > E4 multiubiquitination enzyme (UFD2)
Identifier: 19.2.4.2.3.1
Parent bin: Protein homeostasis > ubiquitin-proteasome system > membrane-associated protein degradation > ER-associated protein degradation (ERAD) > substrate processing
